# A0A8I5ZSN8
Organism: Rattus norvegicus (translated from human by orthology)
Evidence: text mining, prediction, high-throughput screens or automatic expansion of pathway diagrams; not curated as such by hand
Identifier: A0A8I5ZSN8

Text-mined or predicted regulation:
A6HB98 induces transcription of A0A8I5ZSN8 [ExTRI; PMID 24190040]
A6IXY6 induces transcription of A0A8I5ZSN8 [GEREDB; PMID 18952824]
Bcl6 induces transcription of A0A8I5ZSN8 [ExTRI; PMID 11579468]
Tcf7l2 induces transcription of A0A8I5ZSN8 [TFactS, DoRothEA confidence D; PMID 18952824]
Tp53 (Cellular tumor antigen p53) induces transcription of A0A8I5ZSN8 [ExTRI; PMID 22777358]
Transcription factors without a cited paper, each regulates transcription of A0A8I5ZSN8: A0A0G2K7Q3, A6HJ62, A6K2T4, Atf2, Nfatc1, Nfyb, Pax6, Smad5, Sp4, Usf2 [ReMap, DoRothEA confidence D]; A6JNT8, Gtf2b, Taf1, Tbp, Yy1 [ENCODE-proximal]; E2f4, Mitf [PAZAR, DoRothEA confidence D]; Zfp263 [ARACNe-GTEx, ENCODE-proximal, PAZAR, DoRothEA confidence D]